One subsystem of EMBL GEMs Porphyrobacter mercurialis Coronado, a genome-scale metabolic model of Porphyrobacter mercurialis Coronado: 72 reactions and 33 genes.
The model file names no subsystems; reactions are grouped by the subsystem or pathway that their identifiers have in BiGG, VMH, KEGG or MetaCyc, so a group may be only a fragment of its pathway.

1. Adenylate kinase, EC 2.7.4.3
   AMP + ATP <-> 2 ADP  (cytosol)
   Genes: WP_039095528.1

2. Adentylate kinase (GTP), EC 2.7.4.4
   AMP + GTP <-> ADP + GDP  (cytosol)
   Genes: WP_039095528.1

3. Adenosine kinase, EC 2.7.1.74
   Adenosine + ATP -> ADP + AMP + H+  (cytosol)
   Genes: WP_039095528.1

4. AMP nucleosidase, EC 3.2.2.4
   AMP + H2O -> Adenine + Alpha-D-Ribose 5-phosphate  (cytosol)
   Genes: WP_039093974.1

5. Adenine deaminase, EC 3.5.4.2
   Adenine + H+ + H2O -> Hypoxanthine + Ammonium  (cytosol)

6. Hypoxanthine dehydrogenase, EC 1.17.1.4
   H2O + Hypoxanthine + NAD+ -> H+ + NADH + Xanthine  (cytosol)
   Genes: WP_039095619.1 or WP_081996171.1

7. Xanthine dehydrogenase, EC 1.17.1.4
   H2O + NAD+ + Xanthine -> H+ + NADH + Urate  (cytosol)
   Genes: WP_039095619.1 or WP_081996171.1

8. Xanthine phosphoribosyltransferase, EC 2.4.2.8
   5-Phospho-alpha-D-ribose 1-diphosphate + Xanthine -> Diphosphate + Xanthosine 5'-phosphate  (cytosol)
   Genes: WP_039097237.1

9. Hypoxanthine phosphoribosyltransferase (Hypoxanthine), EC 2.4.2.8
   Hypoxanthine + 5-Phospho-alpha-D-ribose 1-diphosphate -> IMP + Diphosphate  (cytosol)
   Genes: WP_039097237.1

10. Adenine phosphoribosyltransferase, EC 2.4.2.8
   Adenine + 5-Phospho-alpha-D-ribose 1-diphosphate -> AMP + Diphosphate  (cytosol)
   Genes: WP_039097612.1

11. ATP amine hydrolysis (spontaneous), EC 3.5.4.18
   ATP + H+ + H2O -> ITP + Ammonium  (cytosol)
   Genes: none (spontaneous)

12. Adentylate kinase (ITP)
   AMP + ITP <-> ADP + IDP  (cytosol)
   Genes: WP_039095528.1

13. Nucleoside-triphosphatase (ITP), EC 3.6.1.5
   H2O + ITP -> H+ + IDP + Phosphate  (cytosol)
   Genes: WP_039096549.1

14. Nucleoside triphosphate pyrophosphorylase (itp), EC 3.6.1.8
   H2O + ITP -> H+ + IMP + Diphosphate  (cytosol)
   Genes: WP_039094709.1

15. Cytosine deaminase, EC 3.5.4.1
   Cytosine + H+ + H2O -> Ammonium + Uracil  (cytosol)
   Genes: WP_039097136.1

16. Deoxyuridine phosphorylase, EC 2.4.2.4
   Deoxyuridine + Phosphate <-> 2-Deoxy-D-ribose 1-phosphate + Uracil  (cytosol)

17. Purine-nucleoside phosphorylase (Deoxyguanosine), EC 2.4.2.4
   Deoxyguanosine + Phosphate <-> 2-Deoxy-D-ribose 1-phosphate + Guanine  (cytosol)

18. Guanine phosphoribosyltransferase, EC 2.4.2.8
   Guanine + 5-Phospho-alpha-D-ribose 1-diphosphate -> GMP + Diphosphate  (cytosol)
   Genes: WP_039097237.1

19. Guanylate kinase (GMP:ATP), EC 2.7.4.8
   ATP + GMP <-> ADP + GDP  (cytosol)
   Genes: WP_039093928.1 or WP_039096082.1

20. Cytidine deaminase, EC 3.5.4.5
   Cytidine + H+ + H2O -> Ammonium + Uridine  (cytosol)
   Genes: WP_039097153.1

21. Uridine kinase (GTP:Uridine), EC 2.7.1.48
   GTP + Uridine -> GDP + H+ + UMP  (cytosol)

22. UMP kinase, EC 2.7.4.4
   ATP + UMP <-> ADP + UDP  (cytosol)
   Genes: WP_039094385.1 or WP_039096333.1

23. Cytidylate kinase (CMP), EC 2.7.4.25
   ATP + CMP <-> ADP + CDP  (cytosol)
   Genes: WP_039094385.1 or WP_039096333.1

24. Nucleoside-diphosphate kinase (ATP:CDP), EC 2.7.4.6
   ATP + CDP <-> ADP + CTP  (cytosol)
   Genes: WP_039095438.1

25. Nucleoside-triphosphatase (CTP), EC 3.6.1.5
   CTP + H2O -> CDP + H+ + Phosphate  (cytosol)
   Genes: WP_039096549.1

26. Ribonucleoside-diphosphate reductase (CDP), EC 1.17.4.1
   CDP + Reduced thioredoxin -> DCDP + H2O + Oxidized thioredoxin  (cytosol)
   Genes: WP_039094579.1

27. Cytidylate kinase (dCMP), EC 2.7.4.25
   ATP + DCMP <-> ADP + DCDP  (cytosol)
   Genes: WP_039094385.1 or WP_039096333.1

28. Nucleoside-diphosphate kinase (ATP:dCDP), EC 2.7.4.6
   ATP + DCDP <-> ADP + DCTP  (cytosol)
   Genes: WP_039095438.1

29. DCTP deaminase, EC 3.5.4.13
   DCTP + H+ + H2O -> DUTP + Ammonium  (cytosol)
   Genes: WP_039097334.1

30. Nucleoside-diphosphate kinase (ATP:dUDP), EC 2.7.4.6
   ATP + DUDP <-> ADP + DUTP  (cytosol)
   Genes: WP_039095438.1

31. Nucleoside triphosphate pyrophosphorylase (dctp), EC 3.6.1.65
   DCTP + H2O -> DCMP + H+ + Diphosphate  (cytosol)
   Genes: WP_039095185.1 or WP_081996147.1

32. Nucleoside triphosphate pyrophosphorylase (ctp), EC 3.6.1.8
   CTP + H2O -> CMP + H+ + Diphosphate  (cytosol)
   Genes: WP_039095185.1 or WP_081996147.1

33. Deoxycytidine deaminase, EC 3.5.4.5
   Deoxycytidine + H+ + H2O -> Deoxyuridine + Ammonium  (cytosol)
   Genes: WP_039097153.1

34. Deoxyuridine kinase (ATP:Deoxyuridine), EC 2.7.1.21
   ATP + Deoxyuridine -> ADP + DUMP + H+  (cytosol)
   Genes: WP_039094058.1

35. Thymidylate synthase, EC 2.1.1.45
   DUMP + 5,10-Methylenetetrahydrofolate -> 7,8-Dihydrofolate + DTMP  (cytosol)
   Genes: WP_039094820.1

36. DTMP kinase, EC 2.7.4.9
   ATP + DTMP <-> ADP + DTDP  (cytosol)
   Genes: WP_039094673.1

37. Nucleoside-diphosphate kinase (ATP:dTDP), EC 2.7.4.6
   ATP + DTDP <-> ADP + DTTP  (cytosol)
   Genes: WP_039095438.1

38. Nucleoside triphosphate pyrophosphorylase (dttp), EC 3.6.1.19
   DTTP + H2O -> DTMP + H+ + Diphosphate  (cytosol)
   Genes: WP_081996147.1

39. Uridylate kinase (dUMP), EC 2.7.4.9
   ATP + DUMP <-> ADP + DUDP  (cytosol)
   Genes: WP_039094385.1 or WP_039096333.1

40. Diguanylate cyclase
   2 GTP -> 2 Diphosphate + Cyclic diguanosine monophosphate  (cytosol)
   Genes: WP_039095592.1 or WP_039096238.1 or WP_039097413.1 or WP_052208161.1 or WP_052208571.1 or WP_081995960.1 or WP_081996136.1

41. GTP amine hydrolysis (spontaneous)
   GTP + H+ + H2O -> Ammonium + XTP  (cytosol)
   Genes: none (spontaneous)

42. Nucleoside triphosphate pyrophosphorylase (xtp), EC 3.6.1.66
   H2O + XTP -> H+ + Diphosphate + Xanthosine 5'-phosphate  (cytosol)
   Genes: WP_039094709.1

43. Linear diguanylate phosphodiesterase
   H2O + 5-Phosphoguanylyl(3->5)guanosine -> 2 GMP + H+  (cytosol)

44. Nucleoside-diphosphate kinase (ATP:GDP), EC 2.7.4.6
   ATP + GDP <-> ADP + GTP  (cytosol)
   Genes: WP_039095438.1

45. Nucleoside-diphosphate kinase (ATP:UDP), EC 2.7.4.6
   ATP + UDP <-> ADP + UTP  (cytosol)
   Genes: WP_039095438.1

46. Nucleoside triphosphate pyrophosphorylase (utp), EC 3.6.1.8
   H2O + UTP -> H+ + Diphosphate + UMP  (cytosol)
   Genes: WP_081996147.1

47. Nicotinate-nucleotide adenylyltransferase, EC 2.7.7.18
   ATP + H+ + Nicotinate D-ribonucleotide <-> Deamino-NAD+ + Diphosphate  (cytosol)
   Genes: WP_039097701.1

48. 5'-nucleotidase (XMP), EC 3.1.3.5
   H2O + Xanthosine 5'-phosphate -> Phosphate + Xanthosine  (periplasm)
   Genes: WP_039095184.1

49. 5'-nucleotidase (IMP), EC 3.1.3.5
   H2O + IMP -> Inosine + Phosphate  (periplasm)
   Genes: WP_039095184.1

50. 5'-nucleotidase (UMP), EC 3.1.3.5
   H2O + UMP -> Phosphate + Uridine  (periplasm)
   Genes: WP_039095184.1

51. 5'-nucleotidase (dCMP), EC 3.1.3.89
   DCMP + H2O -> Deoxycytidine + Phosphate  (periplasm)
   Genes: WP_039095184.1

52. 5'-nucleotidase (CMP), EC 3.1.3.91
   CMP + H2O -> Cytidine + Phosphate  (periplasm)
   Genes: WP_039095184.1

53. 5'-nucleotidase (dTMP), EC 3.1.3.89
   DTMP + H2O -> Phosphate + Thymidine  (periplasm)
   Genes: WP_039095184.1

54. 5'-nucleotidase (dAMP), EC 3.1.3.89
   DAMP + H2O -> Deoxyadenosine + Phosphate  (periplasm)
   Genes: WP_039095184.1

55. 5'-nucleotidase (AMP), EC 3.1.3.5
   AMP + H2O -> Adenosine + Phosphate  (periplasm)
   Genes: WP_039095184.1

56. 5'-nucleotidase (dGMP), EC 3.1.3.89
   DGMP + H2O -> Deoxyguanosine + Phosphate  (periplasm)
   Genes: WP_039095184.1

57. 5'-nucleotidase (GMP), EC 3.1.3.5
   GMP + H2O -> Guanosine + Phosphate  (periplasm)
   Genes: WP_039095184.1

58. Nucleoside-triphosphatase (GTP), EC 3.6.5.6
   GTP + H2O -> GDP + H+ + Phosphate  (cytosol)
   Genes: WP_039096549.1

59. Nucleoside triphosphate pyrophosphorylase (gtp), EC 3.6.1.8
   GTP + H2O -> GMP + H+ + Diphosphate  (cytosol)
   Genes: WP_081996147.1

60. Nucleoside triphosphate pyrophosphorylase (atp), EC 3.6.1.8
   ATP + H2O -> AMP + H+ + Diphosphate  (cytosol)
   Genes: WP_081996147.1

61. 3',5'-cyclic-nucleotide phosphodiesterase, EC 3.1.4.53
   CAMP + H2O -> AMP + H+  (cytosol)
   Genes: WP_052208161.1

62. Ribonucleoside-diphosphate reductase (ADP), EC 1.17.4.1
   ADP + Reduced thioredoxin -> DADP + H2O + Oxidized thioredoxin  (cytosol)
   Genes: WP_039094579.1

63. Deoxyadenylate kinase, EC 2.7.4.3
   ATP + DAMP <-> ADP + DADP  (cytosol)
   Genes: WP_039095528.1 or WP_052208408.1

64. Nucleoside-diphosphate kinase (ATP:dADP), EC 2.7.4.6
   ATP + DADP <-> ADP + DATP  (cytosol)
   Genes: WP_039095438.1

65. Nucleoside triphosphate pyrophosphorylase (datp), EC 3.6.1.19
   DATP + H2O -> DAMP + H+ + Diphosphate  (cytosol)
   Genes: WP_081996147.1

66. Ribonucleoside-diphosphate reductase (GDP), EC 1.17.4.1
   GDP + Reduced thioredoxin -> DGDP + H2O + Oxidized thioredoxin  (cytosol)
   Genes: WP_039094579.1

67. Deoxyguanylate kinase (dGMP:ATP), EC 2.7.4.8
   ATP + DGMP <-> ADP + DGDP  (cytosol)
   Genes: WP_039093928.1 or WP_039096082.1

68. Nucleoside-diphosphate kinase (ATP:dGDP), EC 2.7.4.6
   ATP + DGDP <-> ADP + DGTP  (cytosol)
   Genes: WP_039095438.1

69. Nucleoside triphosphate pyrophosphorylase (dgtp), EC 3.6.1.19
   DGTP + H2O -> DGMP + H+ + Diphosphate  (cytosol)
   Genes: WP_081996147.1

70. Nucleoside triphosphate tripolyhydrolase, EC 3.1.5.1
   DGTP + H2O -> Deoxyguanosine + Inorganic triphosphate  (cytosol)
   Genes: WP_039095081.1

71. Ribonucleoside-diphosphate reductase (UDP), EC 1.17.4.1
   Reduced thioredoxin + UDP -> DUDP + H2O + Oxidized thioredoxin  (cytosol)
   Genes: WP_039094579.1

72. Thymidine kinase (ATP:thymidine), EC 2.7.1.21
   ATP + Thymidine -> ADP + DTMP + H+  (cytosol)
   Genes: WP_039094058.1

Genes: WP_039095528.1, WP_039097612.1, WP_039093974.1, WP_039097136.1, WP_039097153.1, WP_039094385.1, WP_039096333.1, WP_052208408.1, WP_039097334.1, WP_039093928.1, WP_039096082.1, WP_039095592.1, WP_039096238.1, WP_039097413.1, WP_052208161.1, WP_052208571.1, WP_081995960.1, WP_081996136.1, WP_039094673.1, WP_039094058.1, WP_039097237.1, WP_039095619.1, WP_081996171.1, WP_039095438.1, WP_039097701.1, WP_039095184.1, WP_039096549.1, WP_081996147.1, WP_039094709.1, WP_039095185.1, WP_039095081.1, WP_039094579.1, WP_039094820.1

Subsystem: Nucleotide Salvage Pathway